Tetrahydrofolate interconversion in Marinomonas fungiae

Class: One-carbon metabolism. Proteins placed by automatic annotation (unreviewed entries).

Member: glycine hydroxymethyltransferase (EC 2.1.2.1). Genes: glyA (Ga0061065_11412, A0A0K6IS66)
  (6R)-5,10-methylene-5,6,7,8-tetrahydrofolate + glycine + H2O = (6S)-5,6,7,8-tetrahydrofolate + L-serine [RHEA:15481]
Member: methylenetetrahydrofolate reductase (NADH) (EC 1.5.1.54); methylenetetrahydrofolate reductase [NAD(P)H] (EC 1.5.1.20). Genes: Ga0061065_102262 (A0A0K6IIJ0)
  (6S)-5-methyl-5,6,7,8-tetrahydrofolate + NAD(+) = (6R)-5,10-methylene-5,6,7,8-tetrahydrofolate + NADH + H(+) [RHEA:19821]
Member: methenyltetrahydrofolate cyclohydrolase (EC 3.5.4.9); methylenetetrahydrofolate dehydrogenase (NADP(+)) (EC 1.5.1.5). Genes: folD (Ga0061065_11276, A0A0K6IRG2)
  (6R)-5,10-methenyltetrahydrofolate + H2O = (6R)-10-formyltetrahydrofolate + H(+) [RHEA:23700]
  (6R)-5,10-methylene-5,6,7,8-tetrahydrofolate + NADP(+) = (6R)-5,10-methenyltetrahydrofolate + NADPH [RHEA:22812]
